# Chloroalkane and chloroalkene degradation - Thermobifida halotolerans
KEGG pathway thao00625
Organism: Thermobifida halotolerans (Prokaryotes > Bacteria > Actinomycetota > Thermobifida)
Projected from a reference pathway through KEGG orthologs, so not all of it need apply to this organism.
Class: Metabolism > Xenobiotics biodegradation and metabolism

Reactions
Formaldehyde => Formate. Formaldehyde + NAD+ + H2O <=> Formate + NADH + H+ (R00604, EC 1.2.1.46). Catalysed by glutathione-independent formaldehyde dehydrogenase: NI17_019265.
Chloroacetaldehyde => Chloroacetic acid. Chloroacetaldehyde + NAD+ + H2O <=> Chloroacetic acid + NADH + H+ (R05286, EC 1.2.1.3). Catalysed by aldehyde dehydrogenase (NAD+): NI17_005640, NI17_006810, NI17_010965.
trans-3-Chloro-2-propene-1-ol => trans-3-Chloroallyl aldehyde. trans-3-Chloro-2-propene-1-ol + NAD+ <=> trans-3-Chloroallyl aldehyde + NADH + H+ (R05233, EC 1.1.1.1). Catalysed by S-(hydroxymethyl)glutathione dehydrogenase / alcohol dehydrogenase: NI17_006725, NI17_010960; alcohol dehydrogenase, propanol-preferring: NI17_016930.
trans-3-Chloroallyl aldehyde => trans-3-Chloroacrylic acid. trans-3-Chloroallyl aldehyde + H2O <=> trans-3-Chloroacrylic acid + 2 H+ (R05237, EC 1.2.1.3). Catalysed by aldehyde dehydrogenase (NAD+): NI17_005640, NI17_006810, NI17_010965.
cis-3-Chloro-2-propene-1-ol => cis-3-Chloroallyl aldehyde. cis-3-Chloro-2-propene-1-ol + NAD+ <=> cis-3-Chloroallyl aldehyde + NADH + H+ (R05234, EC 1.1.1.1). Catalysed by S-(hydroxymethyl)glutathione dehydrogenase / alcohol dehydrogenase: NI17_006725, NI17_010960; alcohol dehydrogenase, propanol-preferring: NI17_016930.
cis-3-Chloroallyl aldehyde => cis-3-Chloroacrylic acid. cis-3-Chloroallyl aldehyde + H2O <=> cis-3-Chloroacrylic acid + 2 H+ (R05238, EC 1.2.1.3). Catalysed by aldehyde dehydrogenase (NAD+): NI17_005640, NI17_006810, NI17_010965.
